Pathway: Glycerophospholipid metabolism - Edwardsiella anguillarum
KEGG pathway ete00564
Organism: Edwardsiella anguillarum (Prokaryotes > Bacteria > Enterobacteria > Edwardsiella)
Projected from a reference pathway through KEGG orthologs, so not all of it need apply to this organism.
Class: Metabolism > Lipid metabolism

Phosphatidylethanolamine (PE) biosynthesis, PA => PS => PE (module M00093, complete in this genome):
Step 1: Phosphatidate => CDP-diacylglycerol. CTP + Phosphatidate <=> Diphosphate + CDP-diacylglycerol (R01799, EC 2.7.7.41). Catalysed by phosphatidate cytidylyltransferase: cdsA (ETEE_2504).
Step 2: CDP-diacylglycerol => Phosphatidylserine. CDP-diacylglycerol + L-Serine <=> CMP + Phosphatidylserine (R01800, EC 2.7.8.8). Catalysed by CDP-diacylglycerol---serine O-phosphatidyltransferase: pssA (ETEE_2317).
Step 3: Phosphatidylserine => Phosphatidylethanolamine. Phosphatidylserine <=> Phosphatidylethanolamine + CO2 (R02055, EC 4.1.1.65). Catalysed by phosphatidylserine decarboxylase: psd (ETEE_2098).

Further reactions:
* 1,2-Diacyl-sn-glycerol => Phosphatidate. ATP + 1,2-Diacyl-sn-glycerol <=> ADP + Phosphatidate (R02240, EC 2.7.1.107). Catalysed by diacylglycerol kinase (ATP): dgkA (ETEE_1978).
* Phosphatidylcholine => 1-Acyl-sn-glycero-3-phosphocholine. Phosphatidylcholine + H2O <=> 1-Acyl-sn-glycero-3-phosphocholine + Fatty acid (R01315, EC 3.1.1.4). Catalysed by phospholipase A1/A2: pldA (ETEE_1890).
* Phosphatidylcholine => 2-Acyl-sn-glycero-3-phosphocholine. Phosphatidylcholine + H2O <=> 2-Acyl-sn-glycero-3-phosphocholine + Fatty acid (R01316, EC 3.1.1.32). Catalysed by phospholipase A1/A2: pldA.
* sn-Glycero-3-phosphocholine => sn-Glycerol 3-phosphate + Choline. sn-Glycero-3-phosphocholine + H2O <=> Choline + sn-Glycerol 3-phosphate (R01030, EC 3.1.4.46). Catalysed by glycerophosphoryl diester phosphodiesterase: glpQ (ETEE_1307), glpQ (ETEE_1546).
* sn-Glycerol 3-phosphate <=> Glycerone phosphate. sn-Glycerol 3-phosphate + NAD+ <=> Glycerone phosphate + NADH + H+ (R00842, EC 1.1.1.94). Catalysed by glycerol-3-phosphate dehydrogenase (NAD(P)+): gpsA (ETEE_1676).
* 1-Acyl-sn-glycerol 3-phosphate => Phosphatidate. Phosphatidate + CoA <=> 1-Acyl-sn-glycerol 3-phosphate + Acyl-CoA (R02241, EC 2.3.1.51). Catalysed by 1-acyl-sn-glycerol-3-phosphate acyltransferase: plsC (ETEE_1957).
* sn-Glycerol 3-phosphate <=> Glycerone phosphate. sn-Glycerol 3-phosphate + NADP+ <=> Glycerone phosphate + NADPH + H+ (R00844, EC 1.1.1.94). Catalysed by glycerol-3-phosphate dehydrogenase (NAD(P)+): gpsA.
* sn-Glycerol 3-phosphate <=> Glycerone phosphate. sn-Glycerol 3-phosphate + FAD <=> Glycerone phosphate + FADH2 (R00848, EC 1.1.5.3). Catalysed by glycerol-3-phosphate dehydrogenase: glpA (ETEE_1305), glpA (ETEE_1540); glycerol-3-phosphate dehydrogenase subunit B: glpB (ETEE_1304); glycerol-3-phosphate dehydrogenase subunit C: glpC (ETEE_1303).
* sn-Glycerol 3-phosphate => 1-Acyl-sn-glycerol 3-phosphate. sn-Glycerol 3-phosphate + Acyl-CoA <=> 1-Acyl-sn-glycerol 3-phosphate + CoA (R00851, EC 2.3.1.15). Catalysed by glycerol-3-phosphate O-acyltransferase: plsB (ETEE_1977).
* sn-Glycerol 3-phosphate => 1-Acyl-sn-glycerol 3-phosphate. Acyl phosphate + sn-Glycerol 3-phosphate <=> 1-Acyl-sn-glycerol 3-phosphate + Orthophosphate (R12241, EC 2.3.1.275). Catalysed by acyl phosphate:glycerol-3-phosphate acyltransferase: plsY (ETEE_2218).
* Phosphatidylserine => 2-Acyl-sn-glycero-3-phosphoserine. Phosphatidylserine + H2O <=> 2-Acyl-sn-glycero-3-phosphoserine + Fatty acid (R04034, EC 3.1.1.32). Catalysed by phospholipase A1/A2: pldA.
* Phosphatidylethanolamine => 1-Acyl-sn-glycero-3-phosphoethanolamine. Phosphatidylethanolamine + H2O <=> 1-Acyl-sn-glycero-3-phosphoethanolamine + Fatty acid (R02053, EC 3.1.1.4). Catalysed by phospholipase A1/A2: pldA.
* sn-Glycero-3-phosphoethanolamine => Ethanolamine + sn-Glycerol 3-phosphate. sn-Glycero-3-phosphoethanolamine + H2O <=> Ethanolamine + sn-Glycerol 3-phosphate (R01470, EC 3.1.4.46). Catalysed by glycerophosphoryl diester phosphodiesterase: glpQ.
* Phosphatidylethanolamine => 2-Acyl-sn-glycero-3-phosphoethanolamine. Phosphatidylethanolamine + H2O <=> 2-Acyl-sn-glycero-3-phosphoethanolamine + Fatty acid (R02054, EC 3.1.1.32). Catalysed by phospholipase A1/A2: pldA.
* 2-Acyl-sn-glycero-3-phosphoethanolamine => Phosphatidylethanolamine. Acyl-[acyl-carrier protein] + 2-Acyl-sn-glycero-3-phosphoethanolamine <=> Acyl-carrier protein + Phosphatidylethanolamine (R04864, EC 2.3.1.40). Catalysed by acyl-[acyl-carrier-protein]-phospholipid O-acyltransferase / long-chain-fatty-acid--[acyl-carrier-protein] ligase: aas (ETEE_1113).
* CDP-diacylglycerol => Phosphatidate. CDP-diacylglycerol + H2O <=> CMP + Phosphatidate (R01797, EC 3.6.1.26). Catalysed by CDP-diacylglycerol pyrophosphatase: cdh (ETEE_1605).
* CDP-diacylglycerol => Phosphatidylglycerophosphate. CDP-diacylglycerol + sn-Glycerol 3-phosphate <=> CMP + Phosphatidylglycerophosphate (R01801, EC 2.7.8.5). Catalysed by CDP-diacylglycerol---glycerol-3-phosphate 3-phosphatidyltransferase: pgsA (ETEE_0029).
* Phosphatidylglycerophosphate => Phosphatidylglycerol. Phosphatidylglycerophosphate + H2O <=> Phosphatidylglycerol + Orthophosphate (R02029, EC 3.1.3.27). Catalysed by phosphatidylglycerophosphatase A: pgpA (ETEE_2906); phosphatidylglycerophosphatase B: pgpB (ETEE_0076); phosphatidylglycerophosphatase C: yfhB (ETEE_2530).
* Phosphatidylglycerol => Cardiolipin. 2 Phosphatidylglycerol <=> Cardiolipin + Glycerol (R07390, EC 2.7.8.-). Catalysed by cardiolipin synthase A/B: cls (ETEE_3520).

Other genes on the map:
* pldB (ETEE_1573): Lysophospholipase L2 [K01048; EC 3.1.1.5]

Compounds on the reference map, across all species:
Acyl-CoA; L-Serine; Acetaldehyde; sn-Glycerol 3-phosphate; Glycerone phosphate; Choline; Phosphatidylcholine; Ethanolamine; CDP-diacylglycerol; CDP-choline; Phosphatidylglycerol; Ethanolamine phosphate; Phosphatidylethanolamine; Phosphatidate; CDP-glycerol; CDP-ethanolamine; Choline phosphate; sn-Glycerol 1-phosphate; 1,2-Diacyl-sn-glycerol; sn-Glycero-3-phosphocholine; 1-Acyl-sn-glycerol 3-phosphate; 1-Phosphatidyl-D-myo-inositol; N-Methylethanolamine phosphate; sn-Glycero-3-phosphoethanolamine; Phosphatidyl-N-methylethanolamine; Acetylcholine; Phosphatidylserine; Acylglycerone phosphate; 1-Acylglycerophosphoinositol; L-Serine-phosphoethanolamine; Phosphatidylglycerophosphate; 2-Acyl-sn-glycerol 3-phosphate; 1-Acyl-sn-glycero-3-phosphocholine; 2-Acyl-sn-glycero-3-phosphocholine; Phosphatidyl-N-dimethylethanolamine; 1-Acyl-sn-glycero-3-phosphoethanolamine; 3-(O-Geranylgeranyl)-sn-glycerol 1-phosphate; 2,3-Bis-(O-geranylgeranyl)-sn-glycerol 1-phosphate; 2-Acyl-sn-glycero-3-phosphoethanolamine; 2-Acyl-sn-glycero-3-phosphoserine; Aminoacyl-phosphatidylglycerol; Cardiolipin; Triethanolamine; Diethanolamine; Phosphodimethylethanolamine; CDP-2,3-bis-(O-geranylgeranyl)-sn-glycerol; 1-Acyl-sn-glycero-3-phosphoserine; 1-Acyl-sn-glycero-3-phosphoglycerol; Monolysocardiolipin; Diacylglycerylhomoserine; Diacylglyceryl-N,N,N-trimethylhomoserine; 2,3-Bis-(O-geranylgeranyl)-sn-glycero-1-phospho-L-serine; 2,3-Bis-(O-phytanyl)-sn-glycerol 1-phosphate; Heptaprenylglyceryl phosphate; Heptaprenylglycerol; Diacetylheptaprenylglycerol

Modules complete in this genome:
* Phosphatidylethanolamine (PE) biosynthesis, PA => PS => PE (M00093)

Related pathways:
* Glycolysis / Gluconeogenesis; Glycine, serine and threonine metabolism; Glycerolipid metabolism; Inositol phosphate metabolism; Ether lipid metabolism; Pyruvate metabolism
